A KEGG organism pathway
Organism: Lactococcus petauri (Prokaryotes > Bacteria > Bacilli > Lactococcus)
Genes are placed on KEGG's reference pathway by orthology. The organism may not use every step.
Only part of this genome's gene assignments is listed here.

Reactions:
* Malonyl-CoA + Acyl-carrier protein => Malonyl-[acyl-carrier protein]. Malonyl-CoA + Acyl-carrier protein <=> CoA + Malonyl-[acyl-carrier protein] (R01626, EC 2.3.1.39). Catalysed by [acyl-carrier-protein] S-malonyltransferase: fabD (lgb_00521).
* Apo-[acyl-carrier protein] => Acyl-carrier protein. CoA + Apo-[acyl-carrier protein] <=> Adenosine 3',5'-bisphosphate + Acyl-carrier protein (R01625, EC 2.7.8.7). Catalysed by holo-[acyl-carrier protein] synthase: acpS (lgb_00568).

The pathway described above: Mycolic acid biosynthesis - Lactococcus petauri
KEGG pathway lpet00074
Class: Metabolism > Lipid metabolism

Mycolic acids are alpha-alkyl, beta-hydroxy long-chain fatty acids, which are essential components of the cell walls of mycobacteria and related bacteria such as Nocardia and Rhodococcus. The structures of mycolic acids are composed of a meromycolic chain and an alpha-branch. Functional groups and carbon chain lengths vary depending on the genus, species and strain levels of bacteria. Corynebacteria also synthesize mycolic acids, called corynomycolic acids, which are shorter and less modified than mycobacterial mycolic acids. In mycobacteria, the biosynthetic pathway starts with de novo synthesis and elongation of fatty acids by FAS I and FAS II, respectively. FAS II products undergo further elongation, desaturation and modification to produce meromycolic acids, while carboxylation of very-long-chain acyl-CoA further elongated by FAS I yields carboxyacyl-CoA (alpha-branch). Mycolic beta-ketoester formed by condensation of the activated meromycolic chain and the carboxylated acyl chain, upon reduction, leads to the mature mycolate, TMM (trehalose monomycolate). Mycolyltransferase (Ag85) then catalyzes the transfer of a mycolate from TMM to the cell wall arabinogalactan and to other TMMs to form mAGP and TDM (trehalose dimycolate), respectively.
